A KEGG organism pathway
Organism: Staphylococcus cohnii (Prokaryotes > Bacteria > Bacilli > Staphylococcus)
Projected from a reference pathway through KEGG orthologs, so not all of it need apply to this organism.
Only part of this genome's gene assignments is listed here.

Reactions
  Tetrahydrofolate <=> 5,10-Methylenetetrahydrofolate. 5,10-Methylenetetrahydrofolate + Glycine + H2O <=> Tetrahydrofolate + L-Serine (R00945, EC 2.1.2.1). Catalysed by glycine hydroxymethyltransferase: BZ166_08340.
  Tetrahydrofolate <=> 5,10-Methylenetetrahydrofolate. [Protein]-S8-aminomethyldihydrolipoyllysine + Tetrahydrofolate <=> Dihydrolipoylprotein + 5,10-Methylenetetrahydrofolate + Ammonia (R04125, EC 2.1.2.10). Catalysed by glycine cleavage system T protein (aminomethyltransferase): BZ166_10695.
  5,10-Methenyltetrahydrofolate => Folinic acid. Folinic acid <=> 5,10-Methenyltetrahydrofolate + H2O (R02300, EC 2.1.2.10). Catalysed by glycine cleavage system T protein (aminomethyltransferase): BZ166_10695.
  Folinic acid => 5,10-Methenyltetrahydrofolate. ATP + Folinic acid + H+ <=> ADP + Orthophosphate + 5,10-Methenyltetrahydrofolate (R02301, EC 6.3.3.2). Catalysed by 5-formyltetrahydrofolate cyclo-ligase: BZ166_10625.
  5,10-Methenyltetrahydrofolate => Tetrahydrofolate. 5'-Phosphoribosylglycinamide + 5,10-Methenyltetrahydrofolate + H2O <=> 5'-Phosphoribosyl-N-formylglycinamide + Tetrahydrofolate (R04326, EC 2.1.2.2). Catalysed by phosphoribosylglycinamide formyltransferase 1: BZ166_00515.
  10-Formyltetrahydrofolate => Tetrahydrofolate. 10-Formyltetrahydrofolate + H2O <=> Formate + Tetrahydrofolate (R00944, EC 3.5.1.10). Catalysed by formyltetrahydrofolate deformylase: BZ166_09325.
  10-Formyltetrahydrofolate <=> Tetrahydrofolate. 10-Formyltetrahydrofolate + 5'-Phosphoribosylglycinamide <=> Tetrahydrofolate + 5'-Phosphoribosyl-N-formylglycinamide (R04325, EC 2.1.2.2). Catalysed by phosphoribosylglycinamide formyltransferase 1: BZ166_00515.

Other genes on the map
  BZ166_10705: glycine dehydrogenase (aminomethyl-transferring) [K00283; EC 1.4.4.2]
  BZ166_00400: dihydrolipoyl dehydrogenase [K00382; EC 1.8.1.4]
  BZ166_01275: glycine cleavage system protein H [K02437]

The pathway described above: One carbon pool by folate - Staphylococcus cohnii
KEGG pathway scoh00670
Class: Metabolism > Metabolism of cofactors and vitamins
